Organism: Methanosarcina siciliae T4/M. Proteins placed by automatic annotation (unreviewed entries).

Member: cysteate synthase (EC 2.5.1.76). Genes: MSSIT_1277 (A0A0E3L868)
  O-phospho-L-serine + sulfite + H(+) = L-cysteate + phosphate [RHEA:26486]

Pathway: coenzyme M biosynthesis (cofactor biosynthesis) in Methanosarcina siciliae T4/M.
